Amino sugar and nucleotide sugar metabolism - Xanthomonas medicagonis
KEGG pathway xmd00520
Organism: Xanthomonas medicagonis (Prokaryotes > Bacteria > other Gammaproteobacteria > Xanthomonas)
The steps and any description are KEGG's general ones. This genome's genes are matched to them by orthology.
Only part of this genome's gene assignments is listed here.
Class: Metabolism > Glycan biosynthesis and metabolism

UDP-MurNAc biosynthesis, Fru-6P => UDP-MurNAc (module M00995, complete in this genome):
(1) D-Fructose 6-phosphate => D-Glucosamine 6-phosphate. L-Glutamine + D-Fructose 6-phosphate <=> L-Glutamate + D-Glucosamine 6-phosphate (R00768, EC 2.6.1.16). Catalysed by glutamine---fructose-6-phosphate transaminase (isomerizing): AB3X07_04345, glmS (AB3X07_19565).
(2) D-Glucosamine 6-phosphate <=> alpha-D-Glucosamine 1-phosphate. alpha-D-Glucosamine 1-phosphate <=> D-Glucosamine 6-phosphate (R02060, EC 5.4.2.10). Catalysed by phosphoglucosamine mutase: glmM (AB3X07_14980).
(3) alpha-D-Glucosamine 1-phosphate => N-Acetyl-alpha-D-glucosamine 1-phosphate. Acetyl-CoA + alpha-D-Glucosamine 1-phosphate <=> CoA + N-Acetyl-alpha-D-glucosamine 1-phosphate (R05332, EC 2.3.1.157). Catalysed by bifunctional UDP-N-acetylglucosamine pyrophosphorylase / glucosamine-1-phosphate N-acetyltransferase: glmU (AB3X07_19630).
(4) N-Acetyl-alpha-D-glucosamine 1-phosphate => UDP-N-acetyl-alpha-D-glucosamine. UTP + N-Acetyl-alpha-D-glucosamine 1-phosphate <=> Diphosphate + UDP-N-acetyl-alpha-D-glucosamine (R00416, EC 2.7.7.23). Catalysed by bifunctional UDP-N-acetylglucosamine pyrophosphorylase / glucosamine-1-phosphate N-acetyltransferase: glmU.
(5) UDP-N-acetyl-alpha-D-glucosamine => UDP-N-acetyl-3-(1-carboxyvinyl)-D-glucosamine. Phosphoenolpyruvate + UDP-N-acetyl-alpha-D-glucosamine <=> UDP-N-acetyl-3-(1-carboxyvinyl)-D-glucosamine + Orthophosphate (R00660, EC 2.5.1.7). Catalysed by UDP-N-acetylglucosamine 1-carboxyvinyltransferase: murA (AB3X07_07545).
(6) UDP-N-acetyl-3-(1-carboxyvinyl)-D-glucosamine => UDP-N-acetylmuramate. UDP-N-acetylmuramate + NAD+ <=> UDP-N-acetyl-3-(1-carboxyvinyl)-D-glucosamine + NADH + H+ (R03191, EC 1.3.1.98). Catalysed by UDP-N-acetylmuramate dehydrogenase: murB (AB3X07_12300). Alternatively: UDP-N-acetylmuramate + NADP+ <=> UDP-N-acetyl-3-(1-carboxyvinyl)-D-glucosamine + NADPH + H+ (R03192, EC 1.3.1.98). Catalysed by UDP-N-acetylmuramate dehydrogenase: murB.

UDP-MurNAc biosynthesis, anhMurNAc => UDP-MurNAc (module M00996, complete in this genome):
(1) 1,6-Anhydro-N-acetyl-beta-muramate => N-Acetylmuramic acid 6-phosphate. ATP + 1,6-Anhydro-N-acetyl-beta-muramate + H2O <=> ADP + N-Acetylmuramic acid 6-phosphate (R12755, EC 2.7.1.170). Catalysed by anhydro-N-acetylmuramic acid kinase: AB3X07_02705.
(2) N-Acetylmuramic acid 6-phosphate => N-Acetylmuramate. N-Acetylmuramic acid 6-phosphate + H2O <=> N-Acetylmuramate + Orthophosphate (R11785, EC 3.1.3.105). Catalysed by N-acetyl-D-muramate 6-phosphate phosphatase: AB3X07_13590.
(3) N-Acetylmuramate => N-Acetylmuramic acid alpha-1-phosphate. N-Acetylmuramate + ATP <=> N-Acetylmuramic acid alpha-1-phosphate + ADP (R11024, EC 2.7.1.221). Catalysed by N-acetylmuramate 1-kinase: AB3X07_07605.
(4) N-Acetylmuramic acid alpha-1-phosphate => UDP-N-acetylmuramate. N-Acetylmuramic acid alpha-1-phosphate + UTP <=> UDP-N-acetylmuramate + Diphosphate (R11025, EC 2.7.7.99). Catalysed by N-acetyl-alpha-D-muramate 1-phosphate uridylyltransferase: murU (AB3X07_07600).

UDP-Glc biosynthesis, Glc => UDP-Glc (module M00549, complete in this genome):
(1) alpha-D-Glucose => alpha-D-Glucose 6-phosphate. ATP + alpha-D-Glucose <=> ADP + alpha-D-Glucose 6-phosphate (R01786, EC 2.7.1.2). Catalysed by glucokinase: AB3X07_06965, glk (AB3X07_13225).
(2) alpha-D-Glucose 6-phosphate <=> D-Glucose 1-phosphate. D-Glucose 1-phosphate <=> alpha-D-Glucose 6-phosphate (R00959, EC 5.4.2.2). Catalysed by phosphomannomutase / phosphoglucomutase: AB3X07_02675, AB3X07_19270.
(3) D-Glucose 1-phosphate <=> UDP-glucose. UTP + D-Glucose 1-phosphate <=> Diphosphate + UDP-glucose (R00289, EC 2.7.7.9). Catalysed by UTP--glucose-1-phosphate uridylyltransferase: galU (AB3X07_10065).

GDP-Man biosynthesis, Fru-6P => GDP-Man (module M01000, complete in this genome):
(1) D-Fructose 6-phosphate <=> D-Mannose 6-phosphate. D-Mannose 6-phosphate <=> D-Fructose 6-phosphate (R00772, EC 5.3.1.8). Catalysed by mannose-1-phosphate guanylyltransferase / mannose-6-phosphate isomerase: AB3X07_19275.
(2) D-Mannose 6-phosphate <=> D-Mannose 1-phosphate (R01818, EC 5.4.2.8). Catalysed by phosphomannomutase / phosphoglucomutase: AB3X07_02675, AB3X07_19270.
(3) D-Mannose 1-phosphate <=> GDP-mannose. GTP + D-Mannose 1-phosphate <=> Diphosphate + GDP-mannose (R00885, EC 2.7.7.13). Catalysed by mannose-1-phosphate guanylyltransferase / mannose-6-phosphate isomerase: AB3X07_19275.

UDP-GlcA/GalA biosynthesis, UDP-Glc => UDP-GlcA => UDP-GalA (module M00999, complete in this genome):
(1) UDP-glucose => UDP-glucuronate. UDP-glucose + H2O + 2 NAD+ <=> UDP-glucuronate + 2 NADH + 2 H+ (R00286, EC 1.1.1.22). Catalysed by UDPglucose 6-dehydrogenase: AB3X07_09505.
(2) UDP-glucuronate <=> UDP-D-galacturonate (R01385, EC 5.1.3.6). Catalysed by UDP-glucuronate 4-epimerase: AB3X07_22325.

Further reactions:
- UDP-N-acetyl-alpha-D-glucosamine <=> UDP-N-acetyl-D-mannosamine (R00420, EC 5.1.3.14). Catalysed by UDP-N-acetylglucosamine 2-epimerase (non-hydrolysing): wecB (AB3X07_18975).
- Chitin => N-Acetyl-D-glucosamine. Chitin + H2O <=> N-Acetyl-D-glucosamine + Chitin (R01206, EC 3.2.1.14). Catalysed by chitinase: AB3X07_07170.
- N-Acetyl-D-glucosamine 6-phosphate => D-Glucosamine 6-phosphate. N-Acetyl-D-glucosamine 6-phosphate + H2O <=> D-Glucosamine 6-phosphate + Acetate (R02059, EC 3.5.1.25). Catalysed by N-acetylglucosamine-6-phosphate deacetylase: nagA (AB3X07_04350).
- N-Acetyl-D-glucosamine => N-Acetyl-alpha-D-glucosamine 1-phosphate. N-Acetyl-D-glucosamine + ATP <=> N-Acetyl-alpha-D-glucosamine 1-phosphate + ADP (R08968, EC 2.7.1.162, 2.7.1.-). Catalysed by N-acetylmuramate 1-kinase: AB3X07_07605.
- Chitin => Chitobiose. Chitin + H2O <=> Chitobiose + Chitin (R02334, EC 3.2.1.14). Catalysed by chitinase: AB3X07_07170.
- Chitobiose => N-Acetyl-D-glucosamine. Chitobiose + H2O <=> 2 N-Acetyl-D-glucosamine (R00022, EC 3.2.1.52). Catalysed by beta-N-acetylhexosaminidase: nagZ (AB3X07_15825); hexosaminidase: AB3X07_06945.
- alpha-D-Glucose 6-phosphate <=> beta-D-Fructose 6-phosphate (R02740, EC 5.3.1.9). Catalysed by glucose-6-phosphate isomerase: pgi (AB3X07_12355).
- alpha-D-Glucose 6-phosphate <=> D-Fructose 6-phosphate (R13199, EC 5.3.1.9). Catalysed by glucose-6-phosphate isomerase: pgi.
- D-Glucose 1-phosphate => dTDP-glucose. dTTP + D-Glucose 1-phosphate <=> Diphosphate + dTDP-glucose (R02328, EC 2.7.7.24). Catalysed by glucose-1-phosphate thymidylyltransferase: rfbA (AB3X07_19290).
- 1,4-beta-D-Xylan => D-Xylose. D-Xylose + 1,4-beta-D-Xylan <=> 1,4-beta-D-Xylan + H2O (R01433, EC 3.2.1.37). Catalysed by xylan 1,4-beta-xylosidase: AB3X07_15270, AB3X07_22705.
- Arabinan => L-Arabinose. Arabinan + H2O <=> Arabinan + L-Arabinose (R01762, EC 3.2.1.55). Catalysed by alpha-L-arabinofuranosidase: AB3X07_16035.
- D-Mannose => D-Mannose 6-phosphate. Protein N(pi)-phospho-L-histidine + D-Mannose <=> Protein histidine + D-Mannose 6-phosphate (R02630, EC 2.7.1.191). Catalysed by mannose PTS system EIIA component: AB3X07_07485.
- D-Fructose => D-Fructose 6-phosphate. ATP + D-Fructose <=> ADP + D-Fructose 6-phosphate (R00760, EC 2.7.1.4). Catalysed by fructokinase: AB3X07_21035.

Modules complete in this genome:
- UDP-Glc biosynthesis, Glc => UDP-Glc (M00549)
- UDP-GlcNAc biosynthesis, prokaryotes, Fru-6P => UDP-GlcNAc (M00909)
- UDP-MurNAc biosynthesis, Fru-6P => UDP-MurNAc (M00995)
- UDP-GlcA/GalA biosynthesis, UDP-Glc => UDP-GlcA => UDP-GalA (M00999)
- UDP-MurNAc biosynthesis, anhMurNAc => UDP-MurNAc (M00996)
- GDP-Man biosynthesis, Fru-6P => GDP-Man (M01000)
